# Integrated stress response (ISR) signaling pathway - Arsenicicoccus sp. oral taxon 190
KEGG pathway ars04156
Organism: Arsenicicoccus sp. oral taxon 190 (Prokaryotes > Bacteria > Actinomycetota > Arsenicicoccus)
Derived from the reference map by orthology, which does not show that the pathway is active here.
Class: Cellular Processes > Cell growth and death

Genes
ADJ73_07945: tRNA-Met [K14230]
ADJ73_08895: tRNA-Met [K14230]
ADJ73_14160: tRNA-Met [K14230]
dnaK (ADJ73_01935): molecular chaperone DnaK [K04043]
groEL (ADJ73_00260): molecular chaperone GroEL [K04077; EC 5.6.1.7]
groEL (ADJ73_00965): molecular chaperone GroEL [K04077; EC 5.6.1.7]
